One subsystem of AGORA2 Kandleria vitulina DSM 20405, a genome-scale metabolic model of Kandleria vitulina DSM 20405, version 2.01: 8 reactions and 10 genes.
Reactions are grouped by the subsystem they have in other AGORA2 strains.

- Carbon dioxide + glycolaldehyde => proton + 3-hydroxypyruvate in the cytoplasm. Glycoaldehyde:CO2 ligase (EC 4.1.1.40), encoded by g.241318.CDS.1313 or g.241318.CDS.1723.
- glyoxylate + Water + Nicotinamide adenine dinucleotide => 2 proton + Nicotinamide adenine dinucleotide - reduced + oxalate(2-) in the cytoplasm. Glyoxylate Oxidase, encoded by g.241318.CDS.1992.
- proton + (S)-lactaldehyde + Nicotinamide adenine dinucleotide - reduced <=> (S)-propane-1,2-diol + Nicotinamide adenine dinucleotide in the cytoplasm. lacaldehyde reductase (S-propane-1,2-diol forming) (EC 1.1.1.77), encoded by g.241318.CDS.621 or g.241318.CDS.621.
- 2-phosphonatoglycolate(3-) + Water => glycolate + hydrogenphosphate in the cytoplasm. Phosphoglycolate Phosphatase (EC 3.1.3.18), encoded by g.241318.CDS.1013 or g.241318.CDS.1534.
- L-tartrate => Water + Oxaloacetate in the cytoplasm. L(+)-tartrate dehydratase (EC 4.2.1.32), encoded by g.241318.CDS.1848 or g.241318.CDS.1745.
- 2-Hydroxy-3-oxopropanoate + proton + Nicotinamide adenine dinucleotide - reduced => D-glycerate + Nicotinamide adenine dinucleotide in the cytoplasm. tartronate semialdehyde reductase irreversible, encoded by g.241318.CDS.268 or g.241318.CDS.268.
- ATP + D-glycerate => D-Glycerate 2-phosphate + ADP + proton in the cytoplasm. Glycerate Kinase (EC 2.7.1.165, 2.7.1.31), encoded by g.241318.CDS.2011.
- 2-Hydroxy-3-oxopropanoate + proton + Nicotinamide adenine dinucleotide phosphate - reduced <=> D-glycerate + Nicotinamide adenine dinucleotide phosphate in the cytoplasm. tartronate semialdehyde reductase, NADP (EC 1.1.1.60), encoded by g.241318.CDS.268 or g.241318.CDS.268.

Subsystem: Glyoxylate and dicarboxylate metabolism